Organism: Gallaecimonas pentaromativorans. Proteins placed by automatic annotation (unreviewed entries).

Member: aldose 1-epimerase (EC 5.1.3.3). Genes: EDC28_103478 (A0A3N1PPW8)
  alpha-D-glucose = beta-D-glucose [RHEA:10264]

Pathway: hexose metabolism (carbohydrate metabolism) in Gallaecimonas pentaromativorans.
